Taurine and hypotaurine metabolism - Protaetiibacter intestinalis
KEGG pathway lyd00430
Organism: Protaetiibacter intestinalis (Prokaryotes > Bacteria > Actinomycetota > Protaetiibacter)
Genes are placed on KEGG's reference pathway by orthology. The organism may not use every step.
Class: Metabolism > Metabolism of other amino acids

Phosphate acetyltransferase-acetate kinase pathway, acetyl-CoA => acetate (module M00579, complete in this genome):
1) Acetyl-CoA <=> Acetyl phosphate. Acetyl-CoA + Orthophosphate <=> CoA + Acetyl phosphate (R00230, EC 2.3.1.8). Catalysed by phosphate acetyltransferase: D7I47_01305.
2) Acetyl phosphate <=> Acetate. ATP + Acetate <=> ADP + Acetyl phosphate (R00315, EC 2.7.2.1). Catalysed by acetate kinase: D7I47_01310.

Further reactions:
* 2-Oxoglutarate + Taurine => L-Glutamate + Sulfoacetaldehyde. Taurine + 2-Oxoglutarate <=> Sulfoacetaldehyde + L-Glutamate (R01684, EC 2.6.1.55). Catalysed by taurine---2-oxoglutarate transaminase: D7I47_10035.
* L-Alanine <=> Pyruvate. L-Alanine + NAD+ + H2O <=> Pyruvate + Ammonia + NADH + H+ (R00396, EC 1.4.1.1). Catalysed by alanine dehydrogenase: ald (D7I47_11620).

Modules complete in this genome:
* Phosphate acetyltransferase-acetate kinase pathway, acetyl-CoA => acetate (M00579)
